Biosynthesis of enediyne antibiotics - Cellulomonas fengjieae
KEGG pathway cfen01059
Organism: Cellulomonas fengjieae (Prokaryotes > Bacteria > Actinomycetota > Cellulomonas)
The steps and any description are KEGG's general ones. This genome's genes are matched to them by orthology.
Class: Metabolism > Metabolism of terpenoids and polyketides

Genes:
KG102_17090: epoxide hydrolase [K21159]
